EMBL GEMs cyanobacterium endosymbiont of Epithemia turgida isolate EtSB Lake Yunoko: Folate Metabolism
Organism: cyanobacterium endosymbiont of Epithemia turgida isolate EtSB Lake Yunoko
10 reactions and 8 genes.
The model file names no subsystems; reactions are grouped by the subsystem or pathway that their identifiers have in BiGG, VMH, KEGG or MetaCyc, so a group may be only a fragment of its pathway.

reaction | equation | compartment | EC | gene rule | PMID
Glycolaldehyde dehydrogenase | Glycolaldehyde + H2O + NAD+ → Glycolate + 2 H+ + NADH | cytosol | 1.2.1.21 | - | -
Glycine Cleavage System | Glycine + NAD+ + 5,6,7,8-Tetrahydrofolate → CO2 + 5,10-Methylenetetrahydrofolate + NADH + Ammonium | cytosol | 2.1.2.10 | WP_044105954.1 and WP_044105978.1 and WP_044106198.1 and WP_044107209.1 | -
Methylenetetrahydrofolate dehydrogenase (NADP) | 5,10-Methylenetetrahydrofolate + NADP+ ⇌ 5,10-Methenyltetrahydrofolate + NADPH | cytosol | 1.5.1.5 | WP_044106511.1 | -
Methenyltetrahydrofolate cyclohydrolase | H2O + 5,10-Methenyltetrahydrofolate ⇌ 10-Formyltetrahydrofolate + H+ | cytosol | 3.5.4.9 | WP_044106511.1 | -
Tetrahydrofolate aminomethyltransferase | H2O + 5,10-Methenyltetrahydrofolate → 5-Formyltetrahydrofolate + H+ | cytosol | 2.1.2.10 | - | -
Aminomethyltransferase | 5-Formyltetrahydrofolate + H+ → H2O + 5,10-Methenyltetrahydrofolate | cytosol | 2.1.2.10 | WP_044106244.1 or WP_044107209.1 | -
5 formethyltetrahydrofolate cyclo ligase | 5-Formyltetrahydrofolate + ATP → ADP + 5,10-Methenyltetrahydrofolate + Phosphate | cytosol | 6.3.3.2 | WP_044106244.1 | -
5 10 methylenetetrahydrofolatereductase  NADPH | 2 H+ + 5,10-Methylenetetrahydrofolate + NADPH → 5-Methyltetrahydrofolate + NADP+ | cytosol | 1.5.1.20 | WP_044105769.1 | -
2-amino-4-hydroxy-6-hydroxymethyldihydropteridine diphosphokinase | ATP + 2 Amino 4 hydroxy 6 hydroxymethyl 7 8 dihydropteridine → AMP + H+ + 2 Amino 4 hydroxy 6 hydroxymethyl 7 8 dihydropteridine diphosphate | cytosol | - | WP_044106755.1 | -
Dihydropteroate synthase | 4-Aminobenzoate + 2 Amino 4 hydroxy 6 hydroxymethyl 7 8 dihydropteridine diphosphate → Dihydropteroate + Diphosphate | cytosol | 2.5.1.15 | WP_044106755.1 | -